7,8-dihydroneopterin triphosphate biosynthesis in Marinilabilia rubra

Class: Cofactor biosynthesis. Proteins placed by automatic annotation (unreviewed entries).

Sub-pathway: 7,8-dihydroneopterin triphosphate from GTP
Step 1 of 1: GTP cyclohydrolase I (EC 3.5.4.16). Genes: folE (DDZ16_08710, A0A2U2BA74)
  GTP + H2O = 7,8-dihydroneopterin 3'-triphosphate + formate + H(+) [RHEA:17473]
